MapMan bin: Protein translocation > endoplasmic reticulum > co-translational insertion system > Sec61 subcomplex > subunit alpha
Species: Cucumis sativus
Database: MapMan bin assignment (MapMan store resource 536)
Identifier: 23.3.1.3.1
Parent bin: Protein translocation > endoplasmic reticulum > co-translational insertion system > Sec61 subcomplex

Genes assigned to this bin (3):
- csav3_3g039230
- csav3_4g008230
- csav3_4g032990
